Propanoate metabolism - Kwoniella mangroviensis
KEGG pathway kmg00640
Organism: Kwoniella mangroviensis (Eukaryotes > Fungi > Basidiomycetes > Tremellomycetes)
Derived from the reference map by orthology, which does not show that the pathway is active here.
Class: Metabolism > Carbohydrate metabolism

## Malonate semialdehyde pathway, propanoyl-CoA => acetyl-CoA (module M00013, partly present)
1. Propanoyl-CoA <=> Propenoyl-CoA. Propanoyl-CoA + Oxygen <=> Propenoyl-CoA + Hydrogen peroxide (R12356, EC 1.3.3.6). Catalysed by acyl-CoA oxidase: I203_105076 (30168304).
2. Propenoyl-CoA <=> 3-Hydroxypropionyl-CoA. 3-Hydroxypropionyl-CoA <=> Propenoyl-CoA + H2O (R03045, EC 4.2.1.17, 4.2.1.-). Catalysed by enoyl-CoA hydratase: I203_103871 (30163848); multifunctional beta-oxidation protein: I203_108574 (30167836).
3. 3-Hydroxypropionyl-CoA => 3-Hydroxypropanoate. 3-Hydroxypropanoate + CoA <=> 3-Hydroxypropionyl-CoA + H2O (R03158, EC 3.1.2.4). Catalysed by 3-hydroxyisobutyryl-CoA hydrolase: I203_104077 (30166196).
4. 3-Hydroxypropanoate <=> 3-Oxopropanoate. Reaction R01608. No gene is listed for this step.
5. 3-Oxopropanoate => Acetyl-CoA. 3-Oxopropanoate + CoA + NAD+ <=> Acetyl-CoA + CO2 + NADH + H+ (R00705, EC 1.2.1.18, 1.2.1.27). Catalysed by malonate-semialdehyde dehydrogenase (acetylating) / methylmalonate-semialdehyde dehydrogenase: I203_103336 (30165854). Alternatively: 3-Oxopropanoate + CoA + NADP+ <=> Acetyl-CoA + CO2 + NADPH + H+ (R00706, EC 1.2.1.18). Catalysed by malonate-semialdehyde dehydrogenase (acetylating) / methylmalonate-semialdehyde dehydrogenase: I203_103336.

## Further reactions
- (2S,3R)-3-Hydroxybutane-1,2,3-tricarboxylate <=> Succinate. (2S,3R)-3-Hydroxybutane-1,2,3-tricarboxylate <=> Pyruvate + Succinate (R00409, EC 4.1.3.30). Catalysed by isocitrate/methylisocitrate lyase: I203_105812 (30161437), I203_108244 (30164948).
- Propanoyl-CoA <=> Propionyladenylate. Propionyladenylate + CoA <=> AMP + Propanoyl-CoA (R00926, EC 6.2.1.1). Catalysed by acetyl-CoA synthetase: I203_100705 (30166574).
- Propionyladenylate <=> Propanoate. ATP + Propanoate <=> Diphosphate + Propionyladenylate (R01354, EC 6.2.1.1). Catalysed by acetyl-CoA synthetase: I203_100705.
- Thiamin diphosphate + 2-Oxobutanoate => 2-(alpha-Hydroxypropyl)thiamine diphosphate. 2-Oxobutanoate + Thiamin diphosphate <=> 2-(alpha-Hydroxypropyl)thiamine diphosphate + CO2 (R10996, EC 1.2.4.4). Catalysed by 2-oxoisovalerate dehydrogenase E1 component subunit alpha: I203_102559 (30163357); 2-oxoisovalerate dehydrogenase E1 component subunit beta: I203_103944 (30166064).
- 2-(alpha-Hydroxypropyl)thiamine diphosphate + Enzyme N6-(lipoyl)lysine <=> Enzyme N6-(S-propyldihydrolipoyl)lysine + Thiamin diphosphate (R10997, EC 1.2.4.4). Catalysed by 2-oxoisovalerate dehydrogenase E1 component subunit alpha: I203_102559; 2-oxoisovalerate dehydrogenase E1 component subunit beta: I203_103944.
- Enzyme N6-(S-propyldihydrolipoyl)lysine => Enzyme N6-(dihydrolipoyl)lysine + Propanoyl-CoA. Propanoyl-CoA + Enzyme N6-(dihydrolipoyl)lysine <=> CoA + Enzyme N6-(S-propyldihydrolipoyl)lysine (R10998, EC 2.3.1.168). Catalysed by 2-oxoisovalerate dehydrogenase E2 component (dihydrolipoyl transacylase): I203_105538 (30161161).
- Enzyme N6-(dihydrolipoyl)lysine => Enzyme N6-(lipoyl)lysine. Enzyme N6-(dihydrolipoyl)lysine + NAD+ <=> Enzyme N6-(lipoyl)lysine + NADH + H+ (R07618, EC 1.8.1.4). Catalysed by dihydrolipoyl dehydrogenase: I203_107498 (30162063).
- Propanoate <=> Propanoyl phosphate. ATP + Propanoate <=> ADP + Propanoyl phosphate (R01353, EC 2.7.2.1). Catalysed by acetate kinase: I203_101989 (30162998).
- beta-Alanine <=> 3-Oxopropanoate. beta-Alanine + 2-Oxoglutarate <=> 3-Oxopropanoate + L-Glutamate (R00908, EC 2.6.1.19). Catalysed by 4-aminobutyrate aminotransferase: I203_107391 (30161956), I203_106444 (30167532); 4-aminobutyrate aminotransferase / (S)-3-amino-2-methylpropionate transaminase: I203_102775 (30163562).
- Acetyl-CoA => Malonyl-CoA. ATP + Acetyl-CoA + HCO3- <=> ADP + Orthophosphate + Malonyl-CoA (R00742, EC 6.4.1.2). Catalysed by acetyl-CoA carboxylase / biotin carboxylase 1: I203_100158 (30167876).
- (S)-Methylmalonate semialdehyde => Propanoyl-CoA. (S)-Methylmalonate semialdehyde + CoA + NAD+ <=> Propanoyl-CoA + CO2 + NADH + H+ (R00935, EC 1.2.1.27). Catalysed by malonate-semialdehyde dehydrogenase (acetylating) / methylmalonate-semialdehyde dehydrogenase: I203_103336.
- Succinate <=> Succinyl-CoA. GTP + Succinate + CoA <=> GDP + Orthophosphate + Succinyl-CoA (R00432, EC 6.2.1.4). Catalysed by succinyl-CoA synthetase alpha subunit: I203_104944 (30159925); succinyl-CoA synthetase beta subunit: I203_100816 (30166464).
